Protoheme biosynthesis in Microbacterium thalassium

Class: Porphyrin-containing compound metabolism. Proteins placed by automatic annotation (unreviewed entries).

Member: coproporphyrin ferrochelatase (EC 4.99.1.9). Genes: cpfC (HD594_002385, A0A7X0KVB5)
  Fe-coproporphyrin III + 2 H(+) = coproporphyrin III + Fe(2+) [RHEA:49572]
